Pag.B01G001798.2.v3.1
Organism: Populus alba x Populus glandulosa

Ligands in cell-cell communication lists:
- Pag.A08G001490.1.v3.1: listed by PlantPhoneDB; from orthologs
- Pag.B08G001396.1.v3.1: listed by PlantPhoneDB; from orthologs
- Pag.B12G000616.1.v3.1: listed by PlantPhoneDB; from orthologs